A KEGG organism pathway
Organism: Halotalea alkalilenta (Prokaryotes > Bacteria > other Gammaproteobacteria > Halotalea)
Projected from a reference pathway through KEGG orthologs, so not all of it need apply to this organism.
Only part of this genome's gene assignments is listed here.

## Reactions
* L-Methionine => S-Adenosyl-L-methionine. Orthophosphate + Diphosphate + S-Adenosyl-L-methionine <=> ATP + L-Methionine + H2O (R00177, EC 2.5.1.6). Catalysed by S-adenosylmethionine synthetase: A5892_00715.
* cis-beta-D-Glucosyl-2-hydroxycinnamate => cis-2-Hydroxycinnamate. cis-beta-D-Glucosyl-2-hydroxycinnamate + H2O <=> cis-2-Hydroxycinnamate + D-Glucose (R04998, EC 3.2.1.21). Catalysed by beta-glucosidase: A5892_04460, A5892_16415, A5892_18580.
* 3-Dehydroshikimate => 3,5-Dehydroshikimate. 3-Dehydroshikimate + NADP+ <=> 3,5-Dehydroshikimate + NADPH + H+ (R12885, EC 1.1.1.25). Catalysed by shikimate dehydrogenase: aroE (A5892_17390).

The pathway described above: Biosynthesis of various plant secondary metabolites - Halotalea alkalilenta
KEGG pathway haa00999
Class: Metabolism > Biosynthesis of other secondary metabolites
